Organism: Nonlabens tegetincola. Proteins placed by automatic annotation (unreviewed entries).

Sub-pathway: menaquinol from 1,4-dihydroxy-2-naphthoate
Step 1 of 2: 1,4-dihydroxy-2-naphthoate polyprenyltransferase (EC 2.5.1.74). Genes: menA (JCM19294_559, A0A090Q5N7)
  an all-trans-polyprenyl diphosphate + 1,4-dihydroxy-2-naphthoate + H(+) = a 2-demethylmenaquinol + CO2 + diphosphate [RHEA:26478]
Step 2 of 2: demethylmenaquinone methyltransferase (EC 2.1.1.163). Genes: menG (JCM19294_2188, A0A090QIP1)
  a 2-demethylmenaquinol + S-adenosyl-L-methionine = a menaquinol + S-adenosyl-L-homocysteine + H(+) [RHEA:42640]

Not placed at a step:
Member: 2-succinyl-5-enolpyruvyl-6-hydroxy-3-cyclohexene-1-carboxylic-acid synthase (EC 2.2.1.9). Genes: menD (JCM19294_190, A0A090Q3J2)
  isochorismate + 2-oxoglutarate + H(+) = 5-enolpyruvoyl-6-hydroxy-2-succinyl-cyclohex-3-ene-1-carboxylate + CO2 [RHEA:25593]

Pathway: menaquinone biosynthesis (quinol/quinone metabolism) in Nonlabens tegetincola.
